EMBL GEMs Vibrio tasmaniensis LGP32: Purine and Pyrimidine Biosynthesis
Organism: Vibrio tasmaniensis LGP32
22 reactions and 23 genes.
The model file names no subsystems; reactions are grouped by the subsystem or pathway that their identifiers have in BiGG, VMH, KEGG or MetaCyc, so a group may be only a fragment of its pathway.

1. Aspartate carbamoyltransferase, EC 2.1.3.2
   L-Aspartate + Carbamoyl phosphate → N-Carbamoyl-L-aspartate + H+ + Phosphate  (cytosol)
   Genes: pyrB or WP_012604860.1 or (pyrB and pyrI) or (pyrB and pyrI) or (pyrI and WP_012604860.1)

2. Dihydroorotase, EC 3.5.2.3
   (S)-Dihydroorotate + H2O ⇌ N-Carbamoyl-L-aspartate + H+  (cytosol)
   Genes: pyrC

3. CTP synthase (glutamine), EC 6.3.4.2
   ATP + L-Glutamine + H2O + UTP → ADP + CTP + L-Glutamate + 2 H+ + Phosphate  (cytosol)
   Genes: OCV30_RS12985

4. Dihydoorotic acid dehydrogenase (quinone8)
   (S)-Dihydroorotate + Ubiquinone-8 → Orotate + Ubiquinol-8  (cytosol)
   Genes: WP_009846660.1

5. Orotate phosphoribosyltransferase, EC 2.4.2.10
   Orotidine 5'-phosphate + Diphosphate ⇌ Orotate + 5-Phospho-alpha-D-ribose 1-diphosphate  (cytosol)
   Genes: WP_004735727.1

6. Glutamine phosphoribosyldiphosphate amidotransferase, EC 2.4.2.14
   L-Glutamine + H2O + 5-Phospho-alpha-D-ribose 1-diphosphate → L-Glutamate + Diphosphate + 5-Phospho-beta-D-ribosylamine  (cytosol)
   Genes: purF

7. Phosphoribosylglycinamide synthase, EC 6.3.4.13
   ATP + Glycine + 5-Phospho-beta-D-ribosylamine ⇌ ADP + N1-(5-Phospho-D-ribosyl)glycinamide + H+ + Phosphate  (cytosol)
   Genes: WP_012604991.1

8. Phosphoribosylglycinamide formyltransferase, EC 2.1.2.2
   10-Formyltetrahydrofolate + N1-(5-Phospho-D-ribosyl)glycinamide ⇌ N2-Formyl-N1-(5-phospho-D-ribosyl)glycinamide + H+ + 5,6,7,8-Tetrahydrofolate  (cytosol)
   Genes: WP_086017870.1

9. Phosphoribosylformylglycinamidine synthase, EC 6.3.5.3
   ATP + N2-Formyl-N1-(5-phospho-D-ribosyl)glycinamide + L-Glutamine + H2O → ADP + 2-(Formamido)-N1-(5-phospho-D-ribosyl)acetamidine + L-Glutamate + H+ + Phosphate  (cytosol)
   Genes: WP_012603346.1

10. Phosphoribosylaminoimidazole synthase, EC 6.3.3.1
   ATP + 2-(Formamido)-N1-(5-phospho-D-ribosyl)acetamidine → ADP + 5-amino-1-(5-phospho-D-ribosyl)imidazole + 2 H+ + Phosphate  (cytosol)
   Genes: purM

11. Phosphoribosylaminoimidazolecarboxamide formyltransferase, EC 2.1.2.3
   10-Formyltetrahydrofolate + 5-Amino-1-(5-Phospho-D-ribosyl)imidazole-4-carboxamide ⇌ 5-Formamido-1-(5-phospho-D-ribosyl)imidazole-4-carboxamide + 5,6,7,8-Tetrahydrofolate  (cytosol)
   Genes: WP_012604990.1

12. IMP cyclohydrolase, EC 3.5.4.10
   H2O + IMP ⇌ 5-Formamido-1-(5-phospho-D-ribosyl)imidazole-4-carboxamide  (cytosol)
   Genes: WP_012604990.1

13. GAR transformylase-T, EC 2.1.2.-
   ATP + Formate + N1-(5-Phospho-D-ribosyl)glycinamide → ADP + N2-Formyl-N1-(5-phospho-D-ribosyl)glycinamide + H+ + Phosphate  (cytosol)
   Genes: WP_012604143.1

14. Dihydroorotic acid (menaquinone-8)
   (S)-Dihydroorotate + Menaquinone 8 → Menaquinol 8 + Orotate  (cytosol)
   Genes: WP_009846660.1

15. Orotidine-5'-phosphate decarboxylase, EC 4.1.1.23
   H+ + Orotidine 5'-phosphate → CO2 + UMP  (cytosol)
   Genes: WP_012604395.1

16. Phosphoribosylaminoimidazolesuccinocarboxamide synthase, EC 6.3.2.6
   5-amino-1-(5-phospho-D-ribosyl)imidazole-4-carboxylate + L-Aspartate + ATP → (S)-2-[5-Amino-1-(5-phospho-D-ribosyl)imidazole-4-carboxamido]succinate + ADP + H+ + Phosphate  (cytosol)
   Genes: WP_012603706.1

17. Adenylosuccinate lyase, EC 4.3.2.2
   (S)-2-[5-Amino-1-(5-phospho-D-ribosyl)imidazole-4-carboxamido]succinate ⇌ 5-Amino-1-(5-Phospho-D-ribosyl)imidazole-4-carboxamide + Fumarate  (cytosol)
   Genes: purB

18. Adenylsuccinate lyase, EC 4.3.2.2
   N6-(1,2-Dicarboxyethyl)-AMP ⇌ AMP + Fumarate  (cytosol)
   Genes: purB

19. Adenylosuccinate synthase, EC 6.3.4.4
   L-Aspartate + GTP + IMP → N6-(1,2-Dicarboxyethyl)-AMP + GDP + 2 H+ + Phosphate  (cytosol)
   Genes: OCV30_RS01420 or WP_012604075.1

20. GMP reductase, EC 1.7.1.7
   GMP + 2 H+ + NADPH → IMP + NADP+ + Ammonium  (cytosol)
   Genes: WP_009844818.1

21. IMP dehydrogenase, EC 1.1.1.205
   H2O + IMP + NAD+ → H+ + NADH + Xanthosine 5'-phosphate  (cytosol)
   Genes: WP_004735127.1 or WP_012603744.1

22. GMP synthase, EC 6.3.5.2
   ATP + L-Glutamine + H2O + Xanthosine 5'-phosphate → AMP + L-Glutamate + GMP + 2 H+ + Diphosphate  (cytosol)
   Genes: WP_012603320.1